EMBL GEMs Jiangella alkaliphila DSM 45079: Central Metabolism
Organism: Jiangella alkaliphila DSM 45079
4 reactions and 8 genes.
The model file names no subsystems; reactions are grouped by the subsystem or pathway that their identifiers have in BiGG, VMH, KEGG or MetaCyc, so a group may be only a fragment of its pathway.

1. Gamma-hydroxybutyrate dehydrogenase (NADPH), EC 1.1.1.-, 1.1.1.
   H+ + NADPH + Succinic semialdehyde ⇌ Gamma-hydroxybutyrate + NADP+  (cytosol)
   Genes: WP_046772689.1

2. Isobutyryl-CoA mutase, EC 5.4.99.13
   Butanoyl-CoA ⇌ Isobutyryl-CoA  (cytosol)
   Genes: WP_046769026.1 and WP_046769313.1

3. Inositol 2-dehydrogenase, EC 1.1.1.18
   Myo-Inositol + NAD+ → H+ + NADH + 2-Inosose  (cytosol)
   Genes: WP_046768057.1 or WP_046770783.1 or WP_046772069.1 or WP_063932641.1

4. Pyruvate,phosphate dikinase., EC 2.7.9.1
   ATP + Phosphate + Pyruvate → AMP + H+ + Phosphoenolpyruvate + Diphosphate  (cytosol)
   Genes: WP_046769836.1